Organism: Loa loa. Proteins placed by automatic annotation (unreviewed entries).

Member: L-serine-phosphatidylethanolamine phosphatidyltransferase (EC 2.7.8.29). Genes: LOAG_03304 (A0A1S0UJ56)
  a 1,2-diacyl-sn-glycero-3-phosphoethanolamine + L-serine = a 1,2-diacyl-sn-glycero-3-phospho-L-serine + ethanolamine [RHEA:27606]

Pathway: phosphatidylserine biosynthesis (phospholipid metabolism) in Loa loa.
